Organism: Chlamydomonas reinhardtii
Source: MapMan bin assignment (MapMan 3, JGI v5.5)

Raffinose family;protein (1):
- CHLRE_10g446900v5 (uncharacterized protein)

MapMan bin: development > unspecified;signalling > in sugar and nutrient physiology;minor CHO metabolism
Parent bin: development > unspecified;signalling
Child terms with annotated genes: development > unspecified;signalling > in sugar and nutrient physiology;minor CHO metabolism > raffinose family;protein (1)
